Organism: Limimaricola pyoseonensis. Proteins placed by automatic annotation (unreviewed entries).

Member: 4-hydroxybenzoate polyprenyltransferase (EC 2.5.1.39). Genes: ubiA (SAMN04488567_0037, A0A1G7JWV0)
  all-trans-octaprenyl diphosphate + 4-hydroxybenzoate = 4-hydroxy-3-(all-trans-octaprenyl)benzoate + diphosphate [RHEA:27782]
Member: 2-methoxy-6-polyprenyl-1,4-benzoquinol methylase (EC 2.1.1.201); demethylmenaquinone methyltransferase (EC 2.1.1.163). Genes: ubiE (SAMN04488567_2250, A0A1G7EQH3)
  a 2-methoxy-6-(all-trans-polyprenyl)benzene-1,4-diol + S-adenosyl-L-methionine = a 5-methoxy-2-methyl-3-(all-trans-polyprenyl)benzene-1,4-diol + S-adenosyl-L-homocysteine + H(+) [RHEA:28286]
  a 2-demethylmenaquinol + S-adenosyl-L-methionine = a menaquinol + S-adenosyl-L-homocysteine + H(+) [RHEA:42640]
Member: 3-demethylubiquinol 3-O-methyltransferase (EC 2.1.1.64); 2-polyprenyl-6-hydroxyphenol methylase (EC 2.1.1.222). Genes: ubiG (SAMN04488567_2169, A0A1G7EHU1)
  a 3-demethylubiquinol + S-adenosyl-L-methionine = a ubiquinol + S-adenosyl-L-homocysteine + H(+) [RHEA:44380]
  a 3-(all-trans-polyprenyl)benzene-1,2-diol + S-adenosyl-L-methionine = a 2-methoxy-6-(all-trans-polyprenyl)phenol + S-adenosyl-L-homocysteine + H(+) [RHEA:31411]
Other members. Genes: SAMN04488567_1793 (A0A1G7D576), SAMN04488567_2022 (A0A1G7E743), SAMN04488567_2249 (A0A1G7EPP2)

Pathway: ubiquinone biosynthesis (cofactor biosynthesis) in Limimaricola pyoseonensis.
